MapMan bin: Protein translocation > peroxisome
Species: Spirodela polyrhiza
Database: MapMan bin assignment (PLAZA 5.0)
Identifier: 23.4
Parent bin: Protein translocation
Child terms with annotated genes: Protein translocation > peroxisome > importomer translocation system (14); Protein translocation > peroxisome > PEX19 insertion system (3)

Protein translocation > peroxisome > importomer translocation system (14):
Spipo13G0051300 Spipo15G0045300 Spipo17G0037300 Spipo17G0046800 Spipo19G0008400 Spipo19G0013300 Spipo26G0002200 Spipo32G0010800 Spipo5G0018500 Spipo6G0030800 Spipo7G0012800 Spipo8G0021800 Spipo8G0042500 Spipo9G0046900

Protein translocation > peroxisome > PEX19 insertion system (3):
Spipo14G0039400, Spipo17G0018200, Spipo16G0012400
